Organism: Acer truncatum
Source: MapMan bin assignment (PLAZA 5.0)

Beta-1,3-galactosyltransferase (8):
Atru.chr13.2601, Atru.chr10.2234, Atru.chr6.3190, Atru.chr2.3448, Atru.chr9.1847, Atru.chr2.2203, Atru.chr13.1353, Atru.chr13.1310

Beta-1,6-galactosyltransferase (1):
Atru.chr3.3290

Beta-1,3-arabinofuranosyltransferase (1):
Atru.chr11.2099

MapMan bin: Cell wall organisation > hemicellulose > arabinogalactan > biosynthesis
Identifier: 21.2.5.1
Parent bin: Cell wall organisation > hemicellulose > arabinogalactan
Child terms with annotated genes: Cell wall organisation > hemicellulose > arabinogalactan > biosynthesis > beta-1,3-galactosyltransferase (8); Cell wall organisation > hemicellulose > arabinogalactan > biosynthesis > beta-1,6-galactosyltransferase (1); Cell wall organisation > hemicellulose > arabinogalactan > biosynthesis > beta-1,3-arabinofuranosyltransferase (RAY) (1)
